Purine nucleoside salvage in Neomicrococcus aestuarii

Class: Purine metabolism. Proteins placed by automatic annotation (unreviewed entries).

Member: purine-nucleoside phosphorylase (EC 2.4.2.1). Genes: BHE16_04815 (A0A1L2ZN38)
  a purine 2'-deoxy-D-ribonucleoside + phosphate = a purine nucleobase + 2-deoxy-alpha-D-ribose 1-phosphate [RHEA:36431]
